Organism: Corynebacterium tuscaniense. Proteins placed by automatic annotation (unreviewed entries).

Sub-pathway: L-glutamate 5-semialdehyde from L-glutamate
Step 1 of 2: glutamate 5-kinase (EC 2.7.2.11). Genes: proB (CJ203_00130, A0A2N6T7N4)
  L-glutamate + ATP = L-glutamyl 5-phosphate + ADP [RHEA:14877]
Step 2 of 2: glutamate-5-semialdehyde dehydrogenase (EC 1.2.1.41). Genes: proA (CJ203_00120, A0A2N6T7R0)
  L-glutamate 5-semialdehyde + phosphate + NADP(+) = L-glutamyl 5-phosphate + NADPH + H(+) [RHEA:19541]

Sub-pathway: L-proline from L-glutamate 5-semialdehyde
Step 1 of 1: pyrroline-5-carboxylate reductase (EC 1.5.1.2). Genes: proC (CJ203_08300, A0A2N6T3U4)
  L-proline + NADP(+) = (S)-1-pyrroline-5-carboxylate + NADPH + 2 H(+) [RHEA:14109]
  L-proline + NAD(+) = (S)-1-pyrroline-5-carboxylate + NADH + 2 H(+) [RHEA:14105]

Pathway: L-proline biosynthesis (amino-acid biosynthesis) in Corynebacterium tuscaniense.
